S-adenosyl-L-methionine biosynthesis in Gossypium klotzschianum

Class: Amino-acid biosynthesis. Proteins placed by automatic annotation (unreviewed entries).

Sub-pathway: S-adenosyl-L-methionine from L-methionine
Step 1 of 1: methionine adenosyltransferase (EC 2.5.1.6). Genes: Goklo_022958 (A0A7J8TP50), Goklo_014139 (A0A7J8U700), Goklo_015629 (A0A7J8UBF2), Goklo_020057 (A0A7J8UQT7), Goklo_021848 (A0A7J8UWT1), Goklo_008573 (A0A7J8V0J5), Goklo_012740 (A0A7J8VDN8), Goklo_025364 (A0A7J8W5A4)
  L-methionine + ATP + H2O = S-adenosyl-L-methionine + phosphate + diphosphate [RHEA:21080]
